# Photosynthesis > photophosphorylation > chlororespiration > NADH dehydrogenase-like (NDH) complex > lumen subcomplex L > component PnsL5

Organism: Glycine max
Source: MapMan bin assignment (MapMan store resource 533)

Genes assigned to this bin (2):
- CYP10 (peptidyl-prolyl cis-trans isomerase CYP10)
- CYP23 (peptidyl-prolyl cis-trans isomerase CYP23)

Identifier: 1.1.8.1.4.5
Parent bin: Photosynthesis > photophosphorylation > chlororespiration > NADH dehydrogenase-like (NDH) complex > lumen subcomplex L
